EMBL GEMs Asticcacaulis taihuensis CGMCC 1 3431: Transport, Outer Membrane
Organism: Asticcacaulis taihuensis CGMCC 1 3431
24 reactions and 10 genes.
The model file names no subsystems; reactions are grouped by the subsystem or pathway that their identifiers have in BiGG, VMH, KEGG or MetaCyc, so a group may be only a fragment of its pathway.

1. Ketogluconate transport via diffusion  extracellular to periplasm (2DHGLCNtex)
   2-Dehydro-D-gluconate [extracellular space] ⇌ 2-Dehydro-D-gluconate [periplasm]

2. 3,4DHBZt2 (3_4DHBZt2)
   3,4-Dihydroxybenzoate [extracellular space] ⇌ 3,4-Dihydroxybenzoate [periplasm]

3. 3-methylbutanoic acid transport via diffusion (extracellular to periplasm) (3MBtex)
   3-Methylbutanoic acid [extracellular space] ⇌ 3-Methylbutanoic acid [periplasm]
   Genes: WP_090648172.1 or WP_090649442.1

4. 4-Hydroxybenzoate transport (extracellular) (4HBZtex)
   4-Hydroxybenzoate [extracellular space] ⇌ 4-Hydroxybenzoate [periplasm]
   Genes: WP_090648172.1 or WP_090649442.1

5. Benzoate transport via diffusion (extracellular to periplasm) (BZtex)
   Benzoate [extracellular space] ⇌ Benzoate [periplasm]
   Genes: WP_090648172.1 or WP_090649442.1

6. Cromate transport via diffusion (extracellular to periplasm) (CRO4tex)
   Chromate [extracellular space] ⇌ Chromate [periplasm]
   Genes: WP_090648172.1 or WP_090649442.1

7. Fatty acid (dodecanoate) transport via facilitated irreversible diffusion (extracellular to periplasm) (DDCAtexi)
   Dodecanoate (n-C12:0) [extracellular space] → Dodecanoate (n-C12:0) [periplasm]
   Genes: WP_090649778.1

8. Fe-enterobactin transport via ton system (extracellular) (FEENTERtonex)
   Fe-enterobactin [extracellular space] + H+ [periplasm] → H+ [cytosol] + Fe-enterobactin [periplasm]

9. Guanine transport via diffusion (extracellular to periplasm) (GUAtex)
   Guanine [extracellular space] ⇌ Guanine [periplasm]
   Genes: WP_090648172.1 or WP_090649442.1

10. Hexadecanoate transport via facilitated irreversible diffusion (extracellular to periplasm) (HDCAtexi)
   Hexadecanoate (n-C16:0) [extracellular space] → Hexadecanoate (n-C16:0) [periplasm]
   Genes: WP_090649778.1

11. Hexadecenoate transport via facilitated irreversible diffusion (extracellular to periplasm) (HDCEAtexi)
   Hexadecenoate (n-C16:1) [extracellular space] → Hexadecenoate (n-C16:1) [periplasm]
   Genes: WP_090649778.1

12. 4-hydroxyphenylacetate transport via diffusion (extracellular to periplasm) (HPAtex)
   4-Hydroxyphenylacetate [extracellular space] ⇌ 4-Hydroxyphenylacetate [periplasm]
   Genes: WP_090644036.1 or WP_090650261.1

13. Isobutyrate transport via diffusion (extracellular to periplasm) (IBTtex)
   Isobutyrate [extracellular space] ⇌ Isobutyrate [periplasm]
   Genes: WP_090648172.1 or WP_090649442.1

14. KDO(2)-lipid IV A transport via vector (periplasm to extracellular) (K2L4Atex)
   KDO(2)-lipid IV(A) [periplasm] → KDO(2)-lipid IV(A) [extracellular space]

15. Myo-inositol phosphate transport via diffusion (extracellular to periplasm) (MINOHPtexi)
   Myo-Inositol hexakisphosphate [extracellular space] → Myo-Inositol hexakisphosphate [periplasm]

16. Octadecanoate transport via facilitated irreversible diffusion (extracellular to periplasm) (OCDCAtexi)
   Octadecanoate (n-C18:0) [extracellular space] → Octadecanoate (n-C18:0) [periplasm]
   Genes: WP_090649778.1

17. Octadecenoate (n-C18:1) transport via facilitated irreversible diffusion (extracellular to periplasm) (OCDCEAtexi)
   Octadecenoate (n-C18:1) [extracellular space] → Octadecenoate (n-C18:1) [periplasm]
   Genes: WP_090649778.1

18. Toluene  outer membrane porin transport (TOLtex)
   Toluene [extracellular space] ⇌ Toluene [periplasm]
   Genes: WP_090648172.1 or WP_090649442.1

19. Tetradecanoate transport via facilitated irreversible diffusion (extracellular to periplasm) (TTDCAtexi)
   Tetradecanoate (n-C14:0) [extracellular space] → Tetradecanoate (n-C14:0) [periplasm]
   Genes: WP_090649778.1

20. Tetradecenoate transport via facilitated irreversible diffusion (extracellular to periplasm) (TTDCEAtexi)
   Tetradecenoate (n-C14:1) [extracellular space] → Tetradecenoate (n-C14:1) [periplasm]
   Genes: WP_090649778.1

21. Novobiocin transport via diffusion (extracellular to periplasm) (NOVBCNtex)
   Novobiocin [extracellular space] ⇌ Novobiocin [periplasm]
   Genes: none (spontaneous)

22. Novobiocin transport via TolC system (NOVBCNtpp)
   H+ [periplasm] + Novobiocin [periplasm] → H+ [cytosol] + Novobiocin [extracellular space]
   Genes: (WP_090648114.1 and WP_090648334.1 and WP_090648737.1) or (WP_090648194.1 and WP_090648334.1 and WP_090648734.1) or (WP_090648334.1 and WP_090648734.1 and WP_090648737.1)

23. Rifampin transport via diffusion (extracellular to periplasm) (RFAMPtex)
   Rifampin [extracellular space] ⇌ Rifampin [periplasm]
   Genes: none (spontaneous)

24. Rifampin transport via TolC system (RFAMPtpp)
   H+ [periplasm] + Rifampin [periplasm] → H+ [cytosol] + Rifampin [extracellular space]
   Genes: (WP_090648114.1 and WP_090648334.1 and WP_090648737.1) or (WP_090648194.1 and WP_090648334.1 and WP_090648734.1) or (WP_090648334.1 and WP_090648734.1 and WP_090648737.1)